Fatty acid elongation in cytosol (uneven) in Penicillium chrysogenum
Subsystem of Penicillium chrysogenum genome-scale model (ModelSEED/ModelSEEDDatabase), a genome-scale metabolic model of Penicillium chrysogenum. It holds 29 reactions.

- 3-hydroxynonanoyl-[acp] <-> H2O + trans-non-2-enoyl-[acp] in the cytosol. 3-hydroxypalmitoyl-[acyl-carrier-protein] dehydratase (EC 4.2.1.61), no gene assigned.
- NADP(+) + nonanoyl-[acp] <-> NADPH + trans-non-2-enoyl-[acp] in the cytosol. enoyl-ACP reductase (EC 1.3.1.9), no gene assigned.
- malonyl-[acp] + nonanoyl-[acp] -> 3-oxoundecanoyl-[acp] + acyl-carrier protein + CO2 in the cytosol. 3-oxoacyl-[acyl-carrier-protein] synthase (EC 2.3.1.41), no gene assigned.
- acyl-carrier protein + propionyl-CoA -> CoA + propionyl-[acp] in the cytosol. acetyl coenzyme A-acyl-carrier-protein transacylase (EC 2.3.1.38), no gene assigned.
- malonyl-[acp] + propionyl-[acp] -> 3-oxopentanoyl-[acp] + acyl-carrier protein + CO2 in the cytosol. 3-oxoacyl-[acyl-carrier-protein] synthase (EC 2.3.1.41), no gene assigned.
- 3-oxopentanoyl-[acp] + NADPH <-> 3-hydroxypentanoyl-[acp] + NADP(+) in the cytosol. 3-oxoacyl-[acyl-carrier-protein] reductase (EC 1.1.1.100), no gene assigned.
- 3-hydroxypentanoyl-[acp] <-> H2O + trans-pent-2-enoyl-[acp] in the cytosol. 3-hydroxypalmitoyl-[acyl-carrier-protein] dehydratase (EC 4.2.1.61), no gene assigned.
- NADP(+) + pentanoyl-[acp] <-> NADPH + trans-pent-2-enoyl-[acp] in the cytosol. enoyl-ACP reductase (EC 1.3.1.9), no gene assigned.
- 3-hydroxynonanoyl-[acp] + NADP(+) <-> 3-oxononanoyl-[acp] + NADPH in the cytosol. 3-oxoacyl-[acyl-carrier-protein] reductase (EC 1.1.1.100), no gene assigned.
- 3-oxoundecanoyl-[acp] + NADPH <-> 3-hydroxyundecanoyl-[acp] + NADP(+) in the cytosol. 3-oxoacyl-[acyl-carrier-protein] reductase (EC 1.1.1.100), no gene assigned.
- 3-hydroxyundecanoyl-[acp] <-> H2O + trans-undeca-2-enoyl-[acp] in the cytosol. 3-hydroxypalmitoyl-[acyl-carrier-protein] dehydratase (EC 4.2.1.61), no gene assigned.
- NADPH + trans-undeca-2-enoyl-[acp] <-> NADP(+) + undecanoyl-[acp] in the cytosol. enoyl-ACP reductase (EC 1.3.1.9), no gene assigned.
- malonyl-[acp] + undecanoyl-[acp] -> 3-oxotridecanoyl-[acp] + acyl-carrier protein + CO2 in the cytosol. 3-oxoacyl-[acyl-carrier-protein] synthase (EC 2.3.1.41), no gene assigned.
- 3-oxotridecanoyl-[acp] + NADPH <-> 3-hydroxytridecanoyl-[acp] + NADP(+) in the cytosol. 3-oxoacyl-[acyl-carrier-protein] reductase (EC 1.1.1.100), no gene assigned.
- 3-hydroxytridecanoyl-[acp] <-> H2O + trans-tridec-2-enoyl-[acp] in the cytosol. 3-hydroxypalmitoyl-[acyl-carrier-protein] dehydratase (EC 4.2.1.61), no gene assigned.
- NADP(+) + tridecanoyl-[acp] <-> NADPH + trans-tridec-2-enoyl-[acp] in the cytosol. enoyl-ACP reductase (EC 1.3.1.9), no gene assigned.
- 3-oxopentadecanoyl-[acp] + NADPH <-> 3-hydroxypentadecanoyl-[acp] + NADP(+) in the cytosol. 3-oxoacyl-[acyl-carrier-protein] reductase (EC 1.1.1.100), no gene assigned.
- 3-hydroxypentadecanoyl-[acp] <-> H2O + trans-pentadec-2-enoyl-[acp] in the cytosol. 3-hydroxypalmitoyl-[acyl-carrier-protein] dehydratase (EC 4.2.1.61), no gene assigned.
- NADP(+) + pentadecanoyl-[acp] <-> NADPH + trans-pentadec-2-enoyl-[acp] in the cytosol. enoyl-ACP reductase (EC 1.3.1.9), no gene assigned.
- 3-oxoheptadecanoyl-[acp] + NADPH <-> 3-hydroxyheptadecanoyl-[acp] + NADP(+) in the cytosol. 3-oxoacyl-[acyl-carrier-protein] reductase (EC 1.1.1.100), no gene assigned.
- 3-hydroxyheptadecanoyl-[acp] <-> H2O + trans-heptadec-2-enoyl-[acp] in the cytosol. 3-hydroxypalmitoyl-[acyl-carrier-protein] dehydratase (EC 4.2.1.61), no gene assigned.
- heptadecanoyl-[acp] + NADP(+) <-> NADPH + trans-heptadec-2-enoyl-[acp] in the cytosol. enoyl-ACP reductase (EC 1.3.1.9), no gene assigned.
- 3-oxoheptanoyl-[acp] + NADPH <-> 3-hydroxyheptanoyl-[acp] + NADP(+) in the cytosol. 3-oxoacyl-[acyl-carrier-protein] reductase (EC 1.1.1.100), no gene assigned.
- 3-hydroxyheptanoyl-[acp] <-> H2O + trans-hept-2-enoyl-[acp] in the cytosol. 3-hydroxypalmitoyl-[acyl-carrier-protein] dehydratase (EC 4.2.1.61), no gene assigned.
- NADPH + trans-hept-2-enoyl-[acp] <-> heptanoyl-[acp] + NADP(+) in the cytosol. enoyl-ACP reductase (EC 1.3.1.9), no gene assigned.
- heptanoyl-[acp] + malonyl-[acp] -> 3-oxononanoyl-[acp] + acyl-carrier protein + CO2 in the cytosol. 3-oxoacyl-[acyl-carrier-protein] synthase (EC 2.3.1.41), no gene assigned.
- malonyl-[acp] + tridecanoyl-[acp] -> 3-oxopentadecanoyl-[acp] + acyl-carrier protein + CO2 in the cytosol. 3-oxoacyl-[acyl-carrier-protein] synthase (EC 2.3.1.41), no gene assigned.
- malonyl-[acp] + pentadecanoyl-[acp] -> 3-oxoheptadecanoyl-[acp] + acyl-carrier protein + CO2 in the cytosol. 3-oxoacyl-[acyl-carrier-protein] synthase (EC 2.3.1.41), no gene assigned.
- malonyl-[acp] + pentanoyl-[acp] -> 3-oxoheptanoyl-[acp] + acyl-carrier protein + CO2 in the cytosol. 3-oxoacyl-[acyl-carrier-protein] synthase (EC 2.3.1.41), no gene assigned.